L-methionine biosynthesis via de novo pathway in Tuwongella immobilis

Class: Amino-acid biosynthesis. Proteins placed by automatic annotation (unreviewed entries).

Sub-pathway: L-homoserine from L-aspartate
Step 1 of 3: aspartate kinase (EC 2.7.2.4). Genes: GMBLW1_46520 (A0A6C2YT28)
  L-aspartate + ATP = 4-phospho-L-aspartate + ADP [RHEA:23776]
Step 2 of 3: aspartate-semialdehyde dehydrogenase (EC 1.2.1.11). Genes: asd (GMBLW1_10610, A0A6C2YNX6)
  L-aspartate 4-semialdehyde + phosphate + NADP(+) = 4-phospho-L-aspartate + NADPH + H(+) [RHEA:24284]
Step 3 of 3: homoserine dehydrogenase (EC 1.1.1.3). Genes: GMBLW1_30980 (A0A6C2YIQ2)
  L-homoserine + NADP(+) = L-aspartate 4-semialdehyde + NADPH + H(+) [RHEA:15761]

Sub-pathway: L-methionine from L-homocysteine (MetH route)
Step 1 of 1: methionine synthase (EC 2.1.1.13). Genes: GMBLW1_19380 (A0A6C2YM78)
  (6S)-5-methyl-5,6,7,8-tetrahydrofolate + L-homocysteine = (6S)-5,6,7,8-tetrahydrofolate + L-methionine [RHEA:11172]
